# Cysteine and methionine metabolism - Staphylococcus gallinarum
KEGG pathway sgai00270
Organism: Staphylococcus gallinarum (Prokaryotes > Bacteria > Bacilli > Staphylococcus)
Derived from the reference map by orthology, which does not show that the pathway is active here.
Class: Metabolism > Amino acid metabolism

Cysteine and methionine are sulfur-containing amino acids. Cysteine is synthesized from serine through different pathways in different organism groups. In bacteria and plants, cysteine is converted from serine (via acetylserine) by transfer of hydrogen sulfide. In animals, methionine-derived homocysteine is used as sulfur source and its condensation product with serine (cystathionine) is converted to cysteine. Cysteine is metabolized to pyruvate in multiple routes. Methionine is an essential amino acid, which animals cannot synthesize. In bacteria and plants, methionine is synthesized from aspartate. S-Adenosylmethionine (SAM), synthesized from methionine and ATP, is a methyl group donor in many important transfer reactions including DNA methylation for regulation of gene expression. SAM may also be used to regenerate methionine in the methionine salvage pathway.

Methionine biosynthesis, aspartate => homoserine => methionine (module M00017, complete in this genome)
1) L-Aspartate => 4-Phospho-L-aspartate. ATP + L-Aspartate <=> ADP + 4-Phospho-L-aspartate (R00480, EC 2.7.2.4). Catalysed by aspartate kinase: K3U27_04115, K3U27_04480.
2) 4-Phospho-L-aspartate => L-Aspartate 4-semialdehyde. L-Aspartate 4-semialdehyde + Orthophosphate + NADP+ <=> 4-Phospho-L-aspartate + NADPH + H+ (R02291, EC 1.2.1.11). Catalysed by aspartate-semialdehyde dehydrogenase: K3U27_04485.
3) L-Aspartate 4-semialdehyde <=> L-Homoserine. L-Homoserine + NAD+ <=> L-Aspartate 4-semialdehyde + NADH + H+ (R01773, EC 1.1.1.3). Catalysed by homoserine dehydrogenase: K3U27_04120. Alternatively: L-Homoserine + NADP+ <=> L-Aspartate 4-semialdehyde + NADPH + H+ (R01775, EC 1.1.1.3). Catalysed by homoserine dehydrogenase: K3U27_04120.
4) L-Homoserine <=> O-Succinyl-L-homoserine. Succinyl-CoA + L-Homoserine <=> CoA + O-Succinyl-L-homoserine (R01777, EC 2.3.1.46). Catalysed by homoserine O-acetyltransferase/O-succinyltransferase: K3U27_10825.
5) O-Succinyl-L-homoserine => L-Cystathionine. O-Succinyl-L-homoserine + L-Cysteine <=> L-Cystathionine + Succinate (R03260, EC 2.5.1.48). Catalysed by cystathionine gamma-synthase: K3U27_11575.
6) From the product of step 3: L-Homoserine => O-Phospho-L-homoserine. ATP + L-Homoserine <=> ADP + O-Phospho-L-homoserine (R01771, EC 2.7.1.39). Catalysed by homoserine kinase: thrB (K3U27_04130).
7) O-Phospho-L-homoserine => L-Cystathionine. Reaction R13363. No gene is listed for this step.
8) L-Cystathionine => L-Homocysteine. L-Cystathionine + H2O <=> L-Homocysteine + Ammonia + Pyruvate (R01286, EC 4.4.1.13). Catalysed by cysteine-S-conjugate beta-lyase: K3U27_11570.
9) L-Homocysteine => L-Methionine. 5-Methyltetrahydrofolate + L-Homocysteine <=> Tetrahydrofolate + L-Methionine (R00946, EC 2.1.1.13). Catalysed by methionine synthase / methylenetetrahydrofolate reductase (NADH): K3U27_11565. Alternatively: 5-Methyltetrahydropteroyltri-L-glutamate + L-Homocysteine <=> Tetrahydropteroyltri-L-glutamate + L-Methionine (R04405, EC 2.1.1.14). Catalysed by 5-methyltetrahydropteroyltriglutamate--homocysteine methyltransferase: metE (K3U27_11560).

Cysteine biosynthesis, serine => cysteine (module M00021, complete in this genome)
1) L-Serine <=> O-Acetyl-L-serine. L-Serine + Acetyl-CoA <=> O-Acetyl-L-serine + CoA (R00586, EC 2.3.1.30). Catalysed by serine O-acetyltransferase: cysE (K3U27_00060).
2) O-Acetyl-L-serine + Hydrogen sulfide => L-Cysteine. O-Acetyl-L-serine + Hydrogen sulfide <=> L-Cysteine + Acetate (R00897, EC 2.5.1.47). Catalysed by cysteine synthase: cysK (K3U27_13415).

Cysteine biosynthesis, methionine => cysteine (module M00609, partly present)
1) L-Methionine => S-Adenosyl-L-methionine. Orthophosphate + Diphosphate + S-Adenosyl-L-methionine <=> ATP + L-Methionine + H2O (R00177, EC 2.5.1.6). Catalysed by S-adenosylmethionine synthetase: metK (K3U27_06440).
2) S-Adenosyl-L-methionine => S-Adenosyl-L-homocysteine. Reaction R10404. No gene is listed for this step.
3) S-Adenosyl-L-homocysteine => S-Ribosyl-L-homocysteine. S-Adenosyl-L-homocysteine + H2O <=> S-Ribosyl-L-homocysteine + Adenine (R00194, EC 3.2.2.9). Catalysed by adenosylhomocysteine nucleosidase: mtnN (K3U27_05465).
4) S-Ribosyl-L-homocysteine => L-Homocysteine. S-Ribosyl-L-homocysteine <=> (S)-4,5-Dihydroxypentane-2,3-dione + L-Homocysteine (R01291, EC 4.4.1.21). Catalysed by S-ribosylhomocysteine lyase: K3U27_13165.
5) L-Homocysteine => L-Cystathionine. O-Acetyl-L-serine + L-Homocysteine <=> L-Cystathionine + Acetate (R10305, EC 2.5.1.134). Catalysed by cystathionine beta-synthase (O-acetyl-L-serine): K3U27_07690.
6) L-Cystathionine <=> L-Cysteine. L-Cystathionine + H2O <=> L-Cysteine + Ammonia + 2-Oxobutanoate (R01001, EC 4.4.1.1). Catalysed by cystathionine gamma-lyase / homocysteine desulfhydrase: K3U27_07695.

Further reactions
  5'-Methylthioadenosine => 5-Methylthio-D-ribose. 5'-Methylthioadenosine + H2O <=> Adenine + 5-Methylthio-D-ribose (R01401, EC 3.2.2.9). Catalysed by adenosylhomocysteine nucleosidase: mtnN.
  5'-Methylthioadenosine => S-Methyl-5-thio-D-ribose 1-phosphate. 5'-Methylthioadenosine + Orthophosphate <=> Adenine + S-Methyl-5-thio-D-ribose 1-phosphate (R01402, EC 2.4.2.28). Catalysed by purine-nucleoside/S-methyl-5'-thioadenosine phosphorylase / adenosine deaminase: pgeF (K3U27_03435).
  Methanethiol => L-Methionine. O-Acetyl-L-homoserine + Methanethiol <=> L-Methionine + Acetate (R00651, EC 2.5.1.49). Catalysed by O-acetylhomoserine (thiol)-lyase: K3U27_07685.
  L-Homocysteine => L-Methionine. S-Methyl-L-methionine + L-Homocysteine <=> 2 L-Methionine (R11063, EC 2.1.1.10). Catalysed by homocysteine S-methyltransferase: mmuM (K3U27_00455).
  L-Homoserine => O-Acetyl-L-homoserine. Acetyl-CoA + L-Homoserine <=> CoA + O-Acetyl-L-homoserine (R01776, EC 2.3.1.31). Catalysed by homoserine O-acetyltransferase/O-succinyltransferase: K3U27_10825.
  O-Acetyl-L-homoserine => L-Homocysteine. O-Acetyl-L-homoserine + Hydrogen sulfide <=> L-Homocysteine + Acetate (R01287, EC 2.5.1.49). Catalysed by O-acetylhomoserine (thiol)-lyase: K3U27_07685.
  O-Acetyl-L-homoserine => L-Homocysteine. O-Acetyl-L-homoserine + Thiosulfate + Thioredoxin + H+ <=> L-Homocysteine + Sulfite + Thioredoxin disulfide + Acetate (R02026). Catalysed by cystathionine gamma-synthase: K3U27_11575; O-acetylhomoserine (thiol)-lyase: K3U27_07685.
  O-Acetyl-L-homoserine => L-Cystathionine. O-Acetyl-L-homoserine + L-Cysteine <=> L-Cystathionine + Acetate (R03217, EC 2.5.1.48). Catalysed by cystathionine gamma-synthase: K3U27_11575.
  O-Succinyl-L-homoserine => 2-Oxobutanoate. O-Succinyl-L-homoserine + H2O <=> 2-Oxobutanoate + Succinate + Ammonia (R00999, EC 2.5.1.48). Catalysed by cystathionine gamma-synthase: K3U27_11575.
  2-Oxobutanoate <=> (S)-2-Aminobutanoate. (S)-2-Aminobutanoate + 2-Oxoglutarate <=> 2-Oxobutanoate + L-Glutamate (R10991, EC 2.6.1.42). Catalysed by branched-chain amino acid aminotransferase: K3U27_00495.
  O-Succinyl-L-homoserine => L-Homocysteine. O-Succinyl-L-homoserine + Hydrogen sulfide <=> L-Homocysteine + Succinate (R01288, EC 2.5.1.48). Catalysed by cystathionine gamma-synthase: K3U27_11575.
  L-Cysteine <=> Pyruvate. L-Cysteine + H2O <=> Hydrogen sulfide + Pyruvate + Ammonia (R00782, EC 4.4.1.1, 4.4.1.13). Catalysed by cysteine-S-conjugate beta-lyase: K3U27_11570; cystathionine gamma-lyase / homocysteine desulfhydrase: K3U27_07695.
  Mercaptopyruvate => 3-Mercaptolactate. 3-Mercaptolactate + NAD+ <=> Mercaptopyruvate + NADH + H+ (R03104, EC 1.1.1.27). Catalysed by L-lactate dehydrogenase: K3U27_06340.
  D-Cysteine => Pyruvate. D-Cysteine + H2O <=> Hydrogen sulfide + Ammonia + Pyruvate (R01874, EC 4.4.1.15). Catalysed by D-cysteine desulfhydrase: K3U27_08085.
  L-Cystine => Thiocysteine. L-Cystine + H2O <=> Pyruvate + Ammonia + Thiocysteine (R02408, EC 4.4.1.1, 4.4.1.13). Catalysed by cysteine-S-conjugate beta-lyase: K3U27_11570; cystathionine gamma-lyase / homocysteine desulfhydrase: K3U27_07695.
  L-Serine => Dehydroalanine. L-Serine <=> Dehydroalanine + H2O (R00590, EC 4.3.1.17). Catalysed by L-serine dehydratase: sdaAB (K3U27_03640), sdaAA (K3U27_03645).
  3-Phosphonooxypyruvate <=> 3-Phospho-D-glycerate. 3-Phospho-D-glycerate + NAD+ <=> 3-Phosphonooxypyruvate + NADH + H+ (R01513, EC 1.1.1.95). Catalysed by D-3-phosphoglycerate dehydrogenase / 2-oxoglutarate reductase: serA (K3U27_06155).
  O-Phospho-L-serine => L-Cysteine. O-Phospho-L-serine + Hydrogen sulfide <=> L-Cysteine + Orthophosphate (R07274, EC 2.5.1.47). Catalysed by cysteine synthase: cysK.
  L-Methionine S-oxide => L-Methionine. L-Methionine + Thioredoxin disulfide + H2O <=> L-Methionine S-oxide + Thioredoxin (R02025, EC 1.8.4.14). Catalysed by L-methionine (R)-S-oxide reductase: K3U27_06125.
  (2R)-3-Sulfolactate <=> 3-Sulfopyruvate. (2R)-3-Sulfolactate + NAD+ <=> 3-Sulfopyruvate + NADH + H+ (R07136, EC 1.1.1.37). Catalysed by malate dehydrogenase: mdh (K3U27_01155).

Compounds on the reference map, across all species
S-Adenosyl-L-methionine; S-Adenosyl-L-homocysteine; Pyruvate; L-Alanine; L-Aspartate; Glutathione; Sulfate; L-Serine; L-Methionine; Sulfite; L-Cysteine; 2-Oxobutanoate; L-Homocysteine; 5'-Methylthioadenosine; 3-Phospho-D-glycerate; L-Homoserine; Hydrogen sulfide; Methanethiol; L-Aspartate 4-semialdehyde; L-Cystine; L-Cysteate; 3-Sulfino-L-alanine; D-Cysteine; Mercaptopyruvate; O-Acetyl-L-serine; O-Phospho-L-serine; O-Acetyl-L-homoserine; O-Phospho-L-homoserine; O-Succinyl-L-homoserine; S-Adenosylmethioninamine; 4-Methylthio-2-oxobutanoic acid; 1-Aminocyclopropane-1-carboxylate; L-Homocystine; Thiocysteine; Dehydroalanine; L-Cystathionine; (S)-2-Aminobutanoate; L-Methionine S-oxide; 4-Phospho-L-aspartate; 5-Methylthio-D-ribose; N-Formylmethionine; 3-Phosphonooxypyruvate; S-Inosyl-L-homocysteine; S-Ribosyl-L-homocysteine; S-Methyl-5-thio-D-ribose 1-phosphate; S-Methyl-5-thio-D-ribulose 1-phosphate; Nicotianamine; Aminoacyl-L-methionine; S-Glutathionyl-L-cysteine; 3-Sulfinylpyruvate; 3-Sulfopyruvate; 3-Mercaptolactate; S-Sulfo-L-cysteine; Ethylene; 3-(Methylthio)propanoate; Sulfur dioxide; 1-Deoxy-D-xylulose 5-phosphate; HSO3-; (S)-3-Sulfolactate; (2R)-3-Sulfolactate; 1,2-Dihydroxy-5-(methylthio)pent-1-en-3-one; 2,3-Diketo-5-methylthiopentyl-1-phosphate; 2-Hydroxy-3-keto-5-methylthiopentenyl-1-phosphate; N-Acyl-L-homoserine lactone; 5'-S-Methyl-5'-thioinosine; gamma-L-Glutamyl-L-2-aminobutyrate; Ophthalmate; S-Methyl-1-thio-D-xylulose 5-phosphate

Modules complete in this genome
  Cysteine biosynthesis, serine => cysteine (M00021)
  Methionine biosynthesis, aspartate => homoserine => methionine (M00017)

Related pathways
  Glycolysis / Gluconeogenesis; Alanine, aspartate and glutamate metabolism; Glycine, serine and threonine metabolism; Valine, leucine and isoleucine biosynthesis; Taurine and hypotaurine metabolism; Glutathione metabolism; Pyruvate metabolism; Propanoate metabolism; Pantothenate and CoA biosynthesis; Terpenoid backbone biosynthesis; Sulfur metabolism
